DNA damage response > DNA-protein crosslink (DPC) repair > protein component peptidase (WSS1a)
Cardamine hirsuta, MapMan bin assignment (PLAZA 5.0)

Identifier: 14.10.2
Parent bin: DNA damage response > DNA-protein crosslink (DPC) repair

Genes assigned to this bin (1):
- CARHR045630
